Organism: Kluyvera genomosp. 3. Proteins placed by automatic annotation (unreviewed entries).

Sub-pathway: IMP from 5-formamido-1-(5-phospho-D-ribosyl)imidazole-4-carboxamide
Step 1 of 1: IMP cyclohydrolase (EC 3.5.4.10); phosphoribosylaminoimidazolecarboxamide formyltransferase (EC 2.1.2.3). Genes: purH (GY169_22140, A0A6G9RTR6)
  IMP + H2O = 5-formamido-1-(5-phospho-D-ribosyl)imidazole-4-carboxamide [RHEA:18445]
  (6R)-10-formyltetrahydrofolate + 5-amino-1-(5-phospho-beta-D-ribosyl)imidazole-4-carboxamide = 5-formamido-1-(5-phospho-D-ribosyl)imidazole-4-carboxamide + (6S)-5,6,7,8-tetrahydrofolate [RHEA:22192]

Sub-pathway: N(1)-(5-phospho-D-ribosyl)glycinamide from 5-phospho-alpha-D-ribose 1-diphosphate
Step 1 of 2: amidophosphoribosyltransferase (EC 2.4.2.14). Genes: purF (GY169_07025, A0A248KIC7)
  5-phospho-beta-D-ribosylamine + L-glutamate + diphosphate = 5-phospho-alpha-D-ribose 1-diphosphate + L-glutamine + H2O [RHEA:14905]
Step 2 of 2: phosphoribosylamine--glycine ligase (EC 6.3.4.13). Genes: purD (GY169_22145, A0A6G9RQY7)
  5-phospho-beta-D-ribosylamine + glycine + ATP = N(1)-(5-phospho-beta-D-ribosyl)glycinamide + ADP + phosphate + H(+) [RHEA:17453]

Sub-pathway: N(2)-formyl-N(1)-(5-phospho-D-ribosyl)glycinamide from N(1)-(5-phospho-D-ribosyl)glycinamide (10-formyl THF route)
Step 1 of 1: phosphoribosylglycinamide formyltransferase 1 (EC 2.1.2.2). Genes: purN (GY169_06225, A0A248KGL8)
  N(1)-(5-phospho-beta-D-ribosyl)glycinamide + (6R)-10-formyltetrahydrofolate = N(2)-formyl-N(1)-(5-phospho-beta-D-ribosyl)glycinamide + (6S)-5,6,7,8-tetrahydrofolate + H(+) [RHEA:15053]

Sub-pathway: N(2)-formyl-N(1)-(5-phospho-D-ribosyl)glycinamide from N(1)-(5-phospho-D-ribosyl)glycinamide (formate route)
Step 1 of 1: phosphoribosylglycinamide formyltransferase 2 (EC 6.3.1.21). Genes: purT (GY169_09470, A0A6G9RM55)
  N(1)-(5-phospho-beta-D-ribosyl)glycinamide + formate + ATP = N(2)-formyl-N(1)-(5-phospho-beta-D-ribosyl)glycinamide + ADP + phosphate + H(+) [RHEA:24829]

Sub-pathway: 5-amino-1-(5-phospho-D-ribosyl)imidazole from N(2)-formyl-N(1)-(5-phospho-D-ribosyl)glycinamide
Step 1 of 2: phosphoribosylformylglycinamidine synthase (EC 6.3.5.3). Genes: purL (GY169_05865, A0A6G9RHS5)
  N(2)-formyl-N(1)-(5-phospho-beta-D-ribosyl)glycinamide + L-glutamine + ATP + H2O = 2-formamido-N(1)-(5-O-phospho-beta-D-ribosyl)acetamidine + L-glutamate + ADP + phosphate + H(+) [RHEA:17129]
Step 2 of 2: phosphoribosylformylglycinamidine cyclo-ligase (EC 6.3.3.1). Genes: purM (GY169_06230, A0A6G9RJG7)
  2-formamido-N(1)-(5-O-phospho-beta-D-ribosyl)acetamidine + ATP = 5-amino-1-(5-phospho-beta-D-ribosyl)imidazole + ADP + phosphate + H(+) [RHEA:23032]

Sub-pathway: 5-amino-1-(5-phospho-D-ribosyl)imidazole-4-carboxylate from 5-amino-1-(5-phospho-D-ribosyl)imidazole (N5-CAIR route)
Step 1 of 2: 5-(carboxyamino)imidazole ribonucleotide synthase (EC 6.3.4.18). Genes: purK (GY169_17470, A0A6G9RR91)
  5-amino-1-(5-phospho-beta-D-ribosyl)imidazole + hydrogencarbonate + ATP = 5-carboxyamino-1-(5-phospho-D-ribosyl)imidazole + ADP + phosphate + 2 H(+) [RHEA:19317]
Step 2 of 2: 5-(carboxyamino)imidazole ribonucleotide mutase (EC 5.4.99.18). Genes: purE (GY169_17465, A0A6G9RP23)
  5-carboxyamino-1-(5-phospho-D-ribosyl)imidazole + H(+) = 5-amino-1-(5-phospho-D-ribosyl)imidazole-4-carboxylate [RHEA:13193]

Sub-pathway: 5-amino-1-(5-phospho-D-ribosyl)imidazole-4-carboxamide from 5-amino-1-(5-phospho-D-ribosyl)imidazole-4-carboxylate
Step 1 of 2: phosphoribosylaminoimidazolesuccinocarboxamide synthase (EC 6.3.2.6). Genes: purC (GY169_06380, A0A6G9RI24)
  5-amino-1-(5-phospho-D-ribosyl)imidazole-4-carboxylate + L-aspartate + ATP = (2S)-2-[5-amino-1-(5-phospho-beta-D-ribosyl)imidazole-4-carboxamido]succinate + ADP + phosphate + 2 H(+) [RHEA:22628]
Step 2 of 2: adenylosuccinate lyase (EC 4.3.2.2). Genes: purB (GY169_14430, A0A6G9RNQ7)
  N(6)-(1,2-dicarboxyethyl)-AMP = fumarate + AMP [RHEA:16853]
  (2S)-2-[5-amino-1-(5-phospho-beta-D-ribosyl)imidazole-4-carboxamido]succinate = 5-amino-1-(5-phospho-beta-D-ribosyl)imidazole-4-carboxamide + fumarate [RHEA:23920]

Sub-pathway: formate from 10-formyl-5,6,7,8-tetrahydrofolate
Step 1 of 1: formyltetrahydrofolate deformylase (EC 3.5.1.10). Genes: purU (GY169_10595, A0A248KIY9)
  (6R)-10-formyltetrahydrofolate + H2O = (6S)-5,6,7,8-tetrahydrofolate + formate + H(+) [RHEA:19833]

Pathway: IMP biosynthesis via de novo pathway (purine metabolism) in Kluyvera genomosp. 3.
